One subsystem of EMBL GEMs Kosakonia cowanii 888 76, a genome-scale metabolic model of Kosakonia cowanii 888 76: 15 reactions and 27 genes.
The model file names no subsystems; reactions are grouped by the subsystem or pathway that their identifiers have in BiGG, VMH, KEGG or MetaCyc, so a group may be only a fragment of its pathway.

1. Fumarate reductase, EC 1.3.99.1
   2-Demethylmenaquinol 8 + Fumarate -> 2-Demethylmenaquinone 8 + Succinate  (cytosol)
   Genes: ODS25_RS19790 [WP_054803043_1] and WP_054803044.1 and WP_054803045.1 and WP_076769009.1

2. Succinyl-CoA synthetase (ADP-forming), EC 6.2.1.5
   ATP + Coenzyme A + Succinate <-> ADP + Phosphate + Succinyl-CoA  (cytosol)
   Genes: sucC [WP_034811760_1] and WP_042712262.1

3. Fumarase, EC 4.2.1.2
   Fumarate + H2O <-> L-Malate  (cytosol)
   Genes: WP_023481500.1 or WP_076769780.1 or WP_076769986.1

4. Malate dehydrogenase, EC 1.1.1.37
   L-Malate + Nicotinamide adenine dinucleotide <-> H+ + Nicotinamide adenine dinucleotide - reduced + Oxaloacetate  (cytosol)
   Genes: WP_042715833.1 or WP_076769022.1

5. Citrate synthase, EC 2.3.3.3
   Acetyl-CoA + H2O + Oxaloacetate -> Citrate + Coenzyme A + H+  (cytosol)
   Genes: ODS25_RS15285 [WP_042712794_1]

6. Aconitase, EC 4.2.1.3
   Citrate <-> Isocitrate  (cytosol)
   Genes: WP_076768884.1

7. Aconitase (half-reaction B, Isocitrate hydro-lyase), EC 4.2.1.3
   Cis-Aconitate + H2O <-> Isocitrate  (cytosol)
   Genes: WP_076768884.1

8. Isocitrate dehydrogenase (NADP), EC 1.1.1.42
   Isocitrate + Nicotinamide adenine dinucleotide phosphate <-> 2-Oxoglutarate + CO2 + Nicotinamide adenine dinucleotide phosphate - reduced  (cytosol)
   Genes: icd [WP_023481567_1]

9. 2-Oxogluterate dehydrogenase, EC 2.3.1.61
   2-Oxoglutarate + Coenzyme A + Nicotinamide adenine dinucleotide -> CO2 + Nicotinamide adenine dinucleotide - reduced + Succinyl-CoA  (cytosol)
   Genes: lpdA [WP_042711868_1] and WP_042712261.1 and WP_076769564.1

10. Aconitase (half-reaction A, Citrate hydro-lyase), EC 4.2.1.3
   Citrate <-> Cis-Aconitate + H2O  (cytosol)
   Genes: WP_076768884.1

11. Citrate lyase, EC 4.1.3.6
   Citrate -> Acetate + Oxaloacetate  (cytosol)
   Genes: citD [WP_042716827_1] and WP_054803422.1 and WP_054803423.1 and WP_076769193.1

12. Malate dehydrogenase (ubiquinone 8 as acceptor)
   L-Malate + Ubiquinone-8 -> Oxaloacetate + Ubiquinol-8  (cytosol)
   Genes: mqo [WP_076769981_1] or WP_076770176.1

13. Malate dehydrogenase (menaquinone 8 as acceptor)
   L-Malate + Menaquinone 8 -> Menaquinol 8 + Oxaloacetate  (cytosol)
   Genes: mqo [WP_076769981_1] or WP_076770176.1

14. Fumarate reductase
   Fumarate + Menaquinol 8 -> Menaquinone 8 + Succinate  (cytosol)
   Genes: ODS25_RS19790 [WP_054803043_1] and WP_054803044.1 and WP_054803045.1 and WP_076769009.1

15. Succinate dehydrogenase, EC 1.3.5.1
   Flavin adenine dinucleotide reduced + Fumarate -> Flavin adenine dinucleotide oxidized + Succinate  (cytosol)
   Genes: WP_023478217.1 and WP_034811753.1 and sdhA [WP_034811756_1] and WP_042712260.1

Genes: WP_076768884.1, lpdA, WP_042712261.1, WP_076769564.1, citD, WP_054803422.1, WP_054803423.1, WP_076769193.1, ODS25_RS15285, ODS25_RS19790, WP_054803044.1, WP_054803045.1, WP_076769009.1, WP_023481500.1, WP_076769780.1, WP_076769986.1, icd, WP_042715833.1, WP_076769022.1, mqo, WP_076770176.1, WP_023478217.1, WP_034811753.1, sdhA, WP_042712260.1, sucC, WP_042712262.1

Subsystem: Citric Acid Cycle